Pathway: beta-Alanine metabolism - Opisthorchis viverrini (Southeast Asian liver fluke)
KEGG pathway ovi00410
Organism: Opisthorchis viverrini (Southeast Asian liver fluke) (Eukaryotes > Animals > other Protostomes > Flatworms)
The steps and any description are KEGG's general ones. This genome's genes are matched to them by orthology.
Only part of this genome's gene assignments is listed here.
Class: Metabolism > Metabolism of other amino acids

[Pyrimidine degradation, uracil => beta-alanine, thymine => 3-aminoisobutanoate (module M00046, complete in this genome)]
(1) Uracil <=> 5,6-Dihydrouracil. 5,6-Dihydrouracil + NADP+ <=> Uracil + NADPH + H+ (R00978, EC 1.3.1.2). Catalysed by dihydropyrimidine dehydrogenase (NADP+): T265_12739.
(2) 5,6-Dihydrouracil <=> 3-Ureidopropionate. 5,6-Dihydrouracil + H2O <=> 3-Ureidopropionate (R02269, EC 3.5.2.2). Catalysed by dihydropyrimidinase: T265_06999, T265_15869.
(3) 3-Ureidopropionate <=> beta-Alanine. 3-Ureidopropionate + H2O <=> beta-Alanine + CO2 + Ammonia (R00905, EC 3.5.1.6). Catalysed by beta-ureidopropionase: T265_14636.
(4) New starting compound: Thymine => (R)-5,6-Dihydrothymine. (R)-5,6-Dihydrothymine + NADP+ <=> Thymine + NADPH + H+ (R01415, EC 1.3.1.2). Catalysed by dihydropyrimidine dehydrogenase (NADP+): T265_12739.
(5) (R)-5,6-Dihydrothymine => (R)-3-Ureidoisobutyrate. (R)-5,6-Dihydrothymine + H2O <=> (R)-3-Ureidoisobutyrate (R03055, EC 3.5.2.2). Catalysed by dihydropyrimidinase: T265_06999, T265_15869.
(6) (R)-3-Ureidoisobutyrate => (R)-3-Amino-2-methylpropanoate. (R)-3-Ureidoisobutyrate + H2O <=> (R)-3-Amino-2-methylpropanoate + CO2 + Ammonia (R04666, EC 3.5.1.6). Catalysed by beta-ureidopropionase: T265_14636.

[Malonate semialdehyde pathway, propanoyl-CoA => acetyl-CoA (module M00013, partly present)]
(1) Propanoyl-CoA <=> Propenoyl-CoA. Propanoyl-CoA + Oxygen <=> Propenoyl-CoA + Hydrogen peroxide (R12356, EC 1.3.3.6). Catalysed by acyl-CoA oxidase: T265_03586.
(2) Propenoyl-CoA <=> 3-Hydroxypropionyl-CoA. 3-Hydroxypropionyl-CoA <=> Propenoyl-CoA + H2O (R03045, EC 4.2.1.17). Catalysed by enoyl-CoA hydratase: T265_07100; enoyl-CoA hydratase / long-chain 3-hydroxyacyl-CoA dehydrogenase: T265_08169.
(3) 3-Hydroxypropionyl-CoA <=> 3-Hydroxypropanoate. Reaction R03158.
(4) 3-Hydroxypropanoate <=> 3-Oxopropanoate. Reaction R01608.
(5) 3-Oxopropanoate => Acetyl-CoA. 3-Oxopropanoate + CoA + NAD+ <=> Acetyl-CoA + CO2 + NADH + H+ (R00705, EC 1.2.1.18, 1.2.1.27). Catalysed by malonate-semialdehyde dehydrogenase (acetylating) / methylmalonate-semialdehyde dehydrogenase: T265_05499. Alternatively: 3-Oxopropanoate + CoA + NADP+ <=> Acetyl-CoA + CO2 + NADPH + H+ (R00706, EC 1.2.1.18). Catalysed by malonate-semialdehyde dehydrogenase (acetylating) / methylmalonate-semialdehyde dehydrogenase: T265_05499.

[Further reactions]
  Carnosine => beta-Alanine + L-Histidine. Carnosine + H2O <=> beta-Alanine + L-Histidine (R01166, EC 3.4.13.18). Catalysed by cytosolic nonspecific dipeptidase: T265_06073.
  3-Aminopropanal => beta-Alanine. 3-Aminopropanal + NAD+ + H2O <=> beta-Alanine + NADH + H+ (R00904, EC 1.2.1.3). Catalysed by aldehyde dehydrogenase (NAD+): T265_11661, T265_13487, T265_14294; aldehyde dehydrogenase family 9 member A1: T265_08551.
  4-Aminobutyraldehyde => 4-Aminobutanoate. 4-Aminobutyraldehyde + NAD+ + H2O <=> 4-Aminobutanoate + NADH + H+ (R02549, EC 1.2.1.3). Catalysed by aldehyde dehydrogenase (NAD+): T265_11661, T265_13487, T265_14294; aldehyde dehydrogenase family 9 member A1: T265_08551.

[Modules complete in this genome]
  Pyrimidine degradation, uracil => beta-alanine, thymine => 3-aminoisobutanoate (M00046)
